DTTP biosynthesis in Halodesulfovibrio spirochaetisodalis

Class: Pyrimidine metabolism. Proteins placed by automatic annotation (unreviewed entries).

Member: thymidylate synthase (FAD) (EC 2.1.1.148). Genes: thyX (SP90_16090, A0A1B7X8U5)
  dUMP + (6R)-5,10-methylene-5,6,7,8-tetrahydrofolate + NADPH + H(+) = dTMP + (6S)-5,6,7,8-tetrahydrofolate + NADP(+) [RHEA:29043]
